# DNA replication - Plesiomonas shigelloides
KEGG pathway pshi03030
Organism: Plesiomonas shigelloides (Prokaryotes > Bacteria > Enterobacteria > Plesiomonas)
Genes are placed on KEGG's reference pathway by orthology. The organism may not use every step.
Only part of this genome's gene assignments is listed here.
Class: Genetic Information Processing > Replication and repair

Genes
* ligA (SAMEA2665130_0714): DNA ligase [K01972; EC 6.5.1.2]
* dnaB (SAMEA2665130_2723): Replicative DNA helicase [K02314; EC 5.6.2.3]
* dnaG (SAMEA2665130_0452): DNA primase [K02316; EC 2.7.7.101]
* polA (SAMEA2665130_2944): DNA polymerase I [K02335; EC 2.7.7.7]
* dnaE (SAMEA2665130_2475): DNA polymerase III subunit alpha [K02337; EC 2.7.7.7]
* dnaN (SAMEA2665130_0002): DNA polymerase III subunit beta [K02338; EC 2.7.7.7]
* holC (SAMEA2665130_0483): DNA polymerase III subunit chi [K02339; EC 2.7.7.7]
* holA (SAMEA2665130_2239): DNA polymerase III subunit delta [K02340; EC 2.7.7.7]
* holB (SAMEA2665130_1840): DNA polymerase III subunit delta' [K02341; EC 2.7.7.7]
* dnaQ (SAMEA2665130_0540): DNA polymerase III subunit epsilon [K02342; EC 2.7.7.7]
* polC_1 (SAMEA2665130_0888): DNA polymerase III polC-type [K02342; EC 2.7.7.7]
* polC_2 (SAMEA2665130_2817): DNA polymerase III polC-type [K02342; EC 2.7.7.7]
* dnaX (SAMEA2665130_2047): DNA polymerase III subunit tau [K02343; EC 2.7.7.7]
* holD (SAMEA2665130_0509): DNA polymerase III subunit psi [K02344; EC 2.7.7.7]
* ssb (SAMEA2665130_2988): Helix-destabilizing protein [K03111]
* rnhA (SAMEA2665130_0539): Ribonuclease HI [K03469; EC 3.1.26.4]
* rnhB (SAMEA2665130_2476): Ribonuclease HII [K03470; EC 3.1.26.4]
